Streptomycin biosynthesis in Rathayibacter sp. Leaf296
Subsystem of Rathayibacter_sp__Leaf296_SEED_model (roschlec/phdproject), a genome-scale metabolic model of Rathayibacter sp. Leaf296. It holds 7 reactions and 12 genes.
The model file names no subsystems; reactions are grouped by the subsystem or pathway that their identifiers have in BiGG, VMH, KEGG or MetaCyc, so a group may be only a fragment of its pathway.

- Glucose-1-phosphate + TTP <-> PPi + dTDPglucose in the cytosol_0. dTTP:alpha-D-glucose-1-phosphate thymidylyltransferase (EC 2.7.7.24), encoded by fig|1736327.6.peg.1008.
- dTDPglucose -> H2O + dTDP-4-oxo-6-deoxy-D-glucose in the cytosol_0. dTDPglucose 4,6-hydro-lyase (EC 4.2.1.46), encoded by fig|1736327.6.peg.1270 or fig|1736327.6.peg.1018.
- dTDP-4-oxo-6-deoxy-D-glucose <-> dTDP-4-oxo-L-rhamnose in the cytosol_0. dTDP-4-dehydro-6-deoxy-D-glucose 3,5-epimerase (EC 5.1.3.13), encoded by fig|1736327.6.peg.1007.
- NADP + dTDP-rhamnose <-> NADPH + H+ + dTDP-4-oxo-L-rhamnose in the cytosol_0. dTDP-6-deoxy-L-mannose:NADP+ 4-oxidoreductase (EC 1.1.1.133), encoded by fig|1736327.6.peg.1006 or fig|1736327.6.peg.1006.
- H2O + Inositol 3-phosphate -> Phosphate + L-Inositol in the cytosol_0. 1D myo Inositol 3 phosphate phosphohydrolase (EC 3.1.3.25), encoded by fig|1736327.6.peg.2369.
- NAD + L-Inositol <-> NADH + H+ + 2-Inosose in the cytosol_0. myo-Inositol:NAD+ 2-oxidoreductase (EC 1.1.1.18), encoded by fig|1736327.6.peg.1413 or fig|1736327.6.peg.490 or fig|1736327.6.peg.488 or fig|1736327.6.peg.2333 or fig|1736327.6.peg.2817.
- ATP + D-Glucose <-> ADP + H+ + D-glucose-6-phosphate in the cytosol_0. ATP:D-glucose 6-phosphotransferase (EC 2.7.1.1, 2.7.1.2), encoded by fig|1736327.6.peg.1923.